L-arginine biosynthesis in Desulfocurvibacter africanus subsp. africanus str. Walvis Bay

Class: Amino-acid biosynthesis. Proteins placed by automatic annotation (unreviewed entries).

Sub-pathway: N(2)-acetyl-L-ornithine from L-glutamate
Step 1 of 4: amino-acid N-acetyltransferase (EC 2.3.1.1); glutamate N-acetyltransferase (EC 2.3.1.35). Genes: argJ (Desaf_0351, F3YUA1)
  L-glutamate + acetyl-CoA = N-acetyl-L-glutamate + CoA + H(+) [RHEA:24292]
  N(2)-acetyl-L-ornithine + L-glutamate = N-acetyl-L-glutamate + L-ornithine [RHEA:15349]
Step 2 of 4: acetylglutamate kinase (EC 2.7.2.8). Genes: argB (Desaf_2689, F3Z0J5)
  N-acetyl-L-glutamate + ATP = N-acetyl-L-glutamyl 5-phosphate + ADP [RHEA:14629]
Step 3 of 4: N-acetyl-gamma-glutamyl-phosphate reductase (EC 1.2.1.38). Genes: argC (Desaf_0393, F3YVL2)
  N-acetyl-L-glutamate 5-semialdehyde + phosphate + NADP(+) = N-acetyl-L-glutamyl 5-phosphate + NADPH + H(+) [RHEA:21588]
Step 4 of 4: acetylornithine transaminase (EC 2.6.1.11). Genes: argD (Desaf_0157, F3YVC5)
  N(2)-acetyl-L-ornithine + 2-oxoglutarate = N-acetyl-L-glutamate 5-semialdehyde + L-glutamate [RHEA:18049]

Sub-pathway: carbamoyl phosphate from bicarbonate
Step 1 of 1: carbamoyl-phosphate synthase (glutamine-hydrolyzing) (EC 6.3.5.5). Genes: carA (Desaf_0140, F3YVA8)
  hydrogencarbonate + L-glutamine + 2 ATP + H2O = carbamoyl phosphate + L-glutamate + 2 ADP + phosphate + 2 H(+) [RHEA:18633]
  L-glutamine + H2O = L-glutamate + NH4(+) [RHEA:15889]
Step 1 of 1: carbamoyl-phosphate synthase (glutamine-hydrolyzing) (EC 6.3.5.5); carbamoyl-phosphate synthase (ammonia) (EC 6.3.4.16). Genes: carB (Desaf_0113, F3YTU2)
  hydrogencarbonate + L-glutamine + 2 ATP + H2O = carbamoyl phosphate + L-glutamate + 2 ADP + phosphate + 2 H(+) [RHEA:18633]
  hydrogencarbonate + NH4(+) + 2 ATP = carbamoyl phosphate + 2 ADP + phosphate + 2 H(+) [RHEA:18029]

Sub-pathway: L-arginine from L-ornithine and carbamoyl phosphate
Step 2 of 3: argininosuccinate synthase (EC 6.3.4.5). Genes: argG (Desaf_2799, F3Z1A9)
  L-citrulline + L-aspartate + ATP = 2-(N(omega)-L-arginino)succinate + AMP + diphosphate + H(+) [RHEA:10932]
Step 3 of 3: argininosuccinate lyase (EC 4.3.2.1). Genes: argH (Desaf_2801, F3Z1B1)
  2-(N(omega)-L-arginino)succinate = fumarate + L-arginine [RHEA:24020]
